Organism: Butyrivibrio proteoclasticus. Proteins placed by automatic annotation (unreviewed entries).

Sub-pathway: (S)-tetrahydrodipicolinate from L-aspartate
Step 1 of 4: aspartate kinase (EC 2.7.2.4). Genes: SAMN04487928_10821 (A0A1I5T5K0)
  L-aspartate + ATP = 4-phospho-L-aspartate + ADP [RHEA:23776]
Step 3 of 4: 4-hydroxy-tetrahydrodipicolinate synthase (EC 4.3.3.7). Genes: dapA (SAMN04487928_1084, A0A1I5T5R0)
  L-aspartate 4-semialdehyde + pyruvate = (2S,4S)-4-hydroxy-2,3,4,5-tetrahydrodipicolinate + H2O + H(+) [RHEA:34171]
Step 4 of 4: 4-hydroxy-tetrahydrodipicolinate reductase (EC 1.17.1.8). Genes: dapB (SAMN04487928_1085, A0A1I5T478)
  (S)-2,3,4,5-tetrahydrodipicolinate + NAD(+) + H2O = (2S,4S)-4-hydroxy-2,3,4,5-tetrahydrodipicolinate + NADH + H(+) [RHEA:35323]
  (S)-2,3,4,5-tetrahydrodipicolinate + NADP(+) + H2O = (2S,4S)-4-hydroxy-2,3,4,5-tetrahydrodipicolinate + NADPH + H(+) [RHEA:35331]

Sub-pathway: DL-2,6-diaminopimelate from (S)-tetrahydrodipicolinate
Step 1 of 1: diaminopimelate dehydrogenase (EC 1.4.1.16). Genes: SAMN04487928_1364 (A0A1I5XQ51)
  meso-2,6-diaminopimelate + NADP(+) + H2O = (S)-2-amino-6-oxoheptanedioate + NH4(+) + NADPH + H(+) [RHEA:13561]

Sub-pathway: LL-2,6-diaminopimelate from (S)-tetrahydrodipicolinate (aminotransferase route)
Step 1 of 1: LL-diaminopimelate aminotransferase (EC 2.6.1.83). Genes: dapL (SAMN04487928_12173, A0A1I5WBR2)
  (2S,6S)-2,6-diaminopimelate + 2-oxoglutarate = (S)-2,3,4,5-tetrahydrodipicolinate + L-glutamate + H2O + H(+) [RHEA:23988]

Sub-pathway: DL-2,6-diaminopimelate from LL-2,6-diaminopimelate
Step 1 of 1: diaminopimelate epimerase (EC 5.1.1.7). Genes: dapF (SAMN04487928_12172, A0A1I5WCK7)
  (2S,6S)-2,6-diaminopimelate = meso-2,6-diaminopimelate [RHEA:15393]

Pathway: L-lysine biosynthesis via DAP pathway (amino-acid biosynthesis) in Butyrivibrio proteoclasticus.
